Organism: Mycolicibacterium chubuense. Proteins placed by automatic annotation (unreviewed entries).

Sub-pathway: 7,8-dihydroneopterin triphosphate from GTP
Step 1 of 1: GTP cyclohydrolase I (EC 3.5.4.16). Genes: folE (MCHUDSM44219_02643, A0A0J6Z5A1)
  GTP + H2O = 7,8-dihydroneopterin 3'-triphosphate + formate + H(+) [RHEA:17473]

Pathway: 7,8-dihydroneopterin triphosphate biosynthesis (cofactor biosynthesis) in Mycolicibacterium chubuense.
